Organism: Brachypodium distachyon
Source: MapMan bin assignment (PLAZA 5.0)

U11 small nuclear ribonucleoprotein particle (3):
- LOC100844940 (U11/U12 small nuclear ribonucleoprotein 48 kDa protein)
- LOC100833564 (U11/U12 small nuclear ribonucleoprotein 59 kDa protein)
- LOC100823301 (U11/U12 small nuclear ribonucleoprotein 35 kDa protein)

Small nuclear ribonucleoprotein particle (5):
- LOC106865932 (zinc finger CCCH domain-containing protein 3-like)
- LOC100826392 (U11/U12 small nuclear ribonucleoprotein 31 kDa protein)
- LOC100832030 (U11/U12 small nuclear ribonucleoprotein 65 kDa protein)
- LOC100829657 (U11/U12 small nuclear ribonucleoprotein 25 kDa protein)
- LOC104582534 (zinc finger CCCH domain-containing protein 3)

Factor (1):
- LOC100829010 (zinc finger CCCH domain-containing protein 16)

Factor (1):
- LOC100835948 (RNA-binding protein 48)

MapMan bin: RNA processing > pre-mRNA splicing > U12-type-intron-specific minor spliceosome
Identifier: 16.2.4
Parent bin: RNA processing > pre-mRNA splicing
Child terms with annotated genes: RNA processing > pre-mRNA splicing > U12-type-intron-specific minor spliceosome > U11 small nuclear ribonucleoprotein particle (snRNP) (3); RNA processing > pre-mRNA splicing > U12-type-intron-specific minor spliceosome > U11/U12 small nuclear ribonucleoprotein particle (snRNP) (5); RNA processing > pre-mRNA splicing > U12-type-intron-specific minor spliceosome > splicing factor (RGH3) (1); RNA processing > pre-mRNA splicing > U12-type-intron-specific minor spliceosome > splicing factor (RBM48) (1)
